Coenzyme A biosynthesis in Brachybacterium avium

Class: Cofactor biosynthesis. Proteins placed by automatic annotation (unreviewed entries).

Sub-pathway: CoA from (R)-pantothenate
Step 1 of 5: pantothenate kinase (EC 2.7.1.33). Genes: coaA (CFK39_03975, A0A220UA27)
  (R)-pantothenate + ATP = (R)-4'-phosphopantothenate + ADP + H(+) [RHEA:16373]
Step 3 of 5: phosphopantothenoylcysteine decarboxylase (EC 4.1.1.36); phosphopantothenate--cysteine ligase (CTP) (EC 6.3.2.5). Genes: coaBC (CFK39_15370, A0A220UFP7)
  N-[(R)-4-phosphopantothenoyl]-L-cysteine + H(+) = (R)-4'-phosphopantetheine + CO2 [RHEA:16793]
  (R)-4'-phosphopantothenate + L-cysteine + CTP = N-[(R)-4-phosphopantothenoyl]-L-cysteine + CMP + diphosphate + H(+) [RHEA:19397]
Step 4 of 5: pantetheine-phosphate adenylyltransferase (EC 2.7.7.3). Genes: coaD (CFK39_01610, A0A220U9U8)
  (R)-4'-phosphopantetheine + ATP + H(+) = 3'-dephospho-CoA + diphosphate [RHEA:19801]
Step 5 of 5: dephospho-CoA kinase (EC 2.7.1.24). Genes: coaE (CFK39_00030, A0A220U8Z1)
  3'-dephospho-CoA + ATP = ADP + CoA + H(+) [RHEA:18245]
